Organism: Rhizophagus irregularis. Proteins placed by automatic annotation (unreviewed entries).

Sub-pathway: L-homoserine from L-aspartate
Step 3 of 3: homoserine dehydrogenase (EC 1.1.1.3). Genes: RhiirA4_406862 (A0A2I1GW01)
  L-homoserine + NADP(+) = L-aspartate 4-semialdehyde + NADPH + H(+) [RHEA:15761]

Not placed at a step:
Other members. Genes: RhiirA4_538070 (A0A2I1FYE3), RhiirA4_409008 (A0A2I1H3E1), RhiirA4_551246 (A0A2I1HUL3)

Pathway: L-methionine biosynthesis via de novo pathway (amino-acid biosynthesis) in Rhizophagus irregularis.
